# Biosynthesis of various plant secondary metabolites - Nitrobacter vulgaris MLSD-S22
KEGG pathway nvb00999
Organism: Nitrobacter vulgaris MLSD-S22
Genes are placed on KEGG's reference pathway by orthology. The organism may not use every step.
Only part of this genome's gene assignments is listed here.
Class: Metabolism > Biosynthesis of other secondary metabolites

Reactions
* L-Methionine => S-Adenosyl-L-methionine. Orthophosphate + Diphosphate + S-Adenosyl-L-methionine <=> ATP + L-Methionine + H2O (R00177, EC 2.5.1.6). Catalysed by S-adenosylmethionine synthetase: metK (ACS5HD_18180).
